Protein export - Aspergillus fischeri
KEGG pathway nfi03060
Organism: Aspergillus fischeri (Eukaryotes > Fungi > Ascomycetes > Eurotiomycetes)
Derived from the reference map by orthology, which does not show that the pathway is active here.
Class: Genetic Information Processing > Folding, sorting and degradation

[Genes]
  NFIA_038480: mitochondrial export translocase Oxa1, putative [K03217]
  NFIA_038240: signal recognition particle protein SRP54 [K03106; EC 3.6.5.4]
  NFIA_079170: protein transport protein Sec61 alpha subunit, putative [K10956]
  NFIA_019850: translocon protein Sec61beta, putative [K09481]
  NFIA_070350: protein translocase, putative [K07342]
  NFIA_087720: translocation protein Sec62, putative [K12275]
  NFIA_010480: protein translocation complex componenet (Npl1), putative [K09540]
  NFIA_081390: ER Hsp70 chaperone BiP, putative [K09490; EC 5.6.1.10]
  NFIA_034360: signal recognition particle 14kD protein, putative [K03104]
  NFIA_105870: signal recognition particle protein, putative [K03108]
  NFIA_020750: signal recognition particle, putative [K03107]
  NFIA_008540: signal recognition particle 19 kDa protein homolog [K03105]
  NFIA_050370: signal sequence receptor alpha subunit, putative [K13431]
  NFIA_083330: SRP receptor beta subunit (Srp102), putative [K12272]
  NFIA_065950: arsenite translocating ATPase ArsA, putative [K01551; EC 7.3.2.7, 7.3.-.-]
  NFIA_051620: conserved hypothetical protein [K23387]
  NFIA_040330: conserved hypothetical protein [K23388]
  NFIA_015790: Hsc70 cochaperone (SGT), putative [K16365]
  NFIA_109810: CHD5 domain protein [K22384]
  NFIA_105030: conserved hypothetical protein [K22386]
  NFIA_084240: conserved hypothetical protein [K27164]
  NFIA_040160: phosphate transporter (Pho88), putative [K27165]
  NFIA_037320: microsomal signal peptidase subunit SPC12, putative [K12946; EC 3.4.-.-]
  NFIA_014370: signal peptidase I, putative [K13280; EC 3.4.21.89]
  NFIA_064460: Signal peptidase I [K13280; EC 3.4.21.89]
  NFIA_074350: mitochondrial inner membrane protease subunit 1, putative [K09647; EC 3.4.21.-]
  NFIA_063420: mitochondrial inner membrane protease subunit Imp2, putative [K09648; EC 3.4.21.-]
